Alginate biosynthesis in Aequorivita aquimaris

Class: Glycan biosynthesis. Proteins placed by automatic annotation (unreviewed entries).

Other members. Genes: LS48_04370 (A0A137RKB7)
